DTTP biosynthesis in Stenotrophomonas daejeonensis

Class: Pyrimidine metabolism. Proteins placed by automatic annotation (unreviewed entries).

Member: thymidylate synthase (EC 2.1.1.45). Genes: thyA (ABB34_09660, A0A0R0DQK8)
  dUMP + (6R)-5,10-methylene-5,6,7,8-tetrahydrofolate = 7,8-dihydrofolate + dTMP [RHEA:12104]
